Protein modification > phosphorylation > TKL protein kinase superfamily > protein kinase (PERK-related)
Allium sativum, MapMan bin assignment (PLAZA 5.0)

Identifier: 18.4.1.32
Parent bin: Protein modification > phosphorylation > TKL protein kinase superfamily

Genes assigned to this bin (3):
- Asa3G03550
- Asa4G06473
- Asa6G06085
